Organism: Rhodobacter sphaeroides 2.4.1
Source: GCF_000012905Cyc 28.1 (computationally predicted pathway/genome database)

Reactions in order:
1. phosphate + thymidine <=> 2-deoxy-α-D-ribose 1-phosphate + thymine (EC 2.4.2.2, 2.4.2.4)
   enzyme: thymidine phosphorylase, encoded by RSP_1595
2. H+ + H2O + 2'-deoxycytidine => 2'-deoxyuridine + ammonium (EC 3.5.4.5)
   enzyme: cytosine/adenosine deaminase, encoded by RSP_2267
   enzyme: cytidine deaminase, encoded by cdd (RSP_1594)
3. 2'-deoxyuridine + phosphate => 2-deoxy-α-D-ribose 1-phosphate + uracil (EC 2.4.2.3, 2.4.2.2)
   enzyme: uracil phosphorylase, encoded by RSP_1595; evidence: computational, PMID 15189570
   follows step 1
4. 2-deoxy-α-D-ribose 1-phosphate => 2-deoxy-D-ribose 5-phosphate (EC 5.4.2.7)
   enzyme: phosphopentomutase, encoded by deoB (RSP_1596)
5. 2-deoxy-D-ribose 5-phosphate => acetaldehyde + D-glyceraldehyde 3-phosphate (EC 4.1.2.4)
   enzyme: 2-deoxyribose-5-phosphate aldolase, encoded by RSP_3739
6. acetaldehyde + coenzyme A + NAD+ <=> acetyl-CoA + NADH + H+ (EC 1.2.1.10)
   no enzyme is linked to this step in the database

Genes (5): RSP_1595, RSP_2267, cdd, deoB, RSP_3739

Pathway name: superpathway of pyrimidine deoxyribonucleosides degradation

Identifier: PWY0-1298
Pathway class: Pyrimidine Nucleotide Degradation
Sub-pathways: 2-deoxy-α-D-ribose 1-phosphate degradation; pyrimidine deoxyribonucleosides degradation
Linked pathways: thymine -> thymine degradation; uracil -> uracil degradation I (reductive)
Evidence: computational
